EMBL GEMs Legionella massiliensis LegA: Arginine and proline metabolism
Organism: Legionella massiliensis LegA
30 reactions and 23 genes.
The model file names no subsystems; reactions are grouped by the subsystem or pathway that their identifiers have in BiGG, VMH, KEGG or MetaCyc, so a group may be only a fragment of its pathway.

reaction | equation | compartment | EC | gene rule | PMID
4-aminobutyrate transaminase | 4-Aminobutanoate + 2-Oxoglutarate => L-Glutamate + Succinic semialdehyde | cytosol | 2.6.1.19 | WP_043872673.1 | -
N-acetylglutamate synthase | Acetyl-CoA + L-Glutamate => N-Acetyl-L-glutamate + Coenzyme A + H+ | cytosol | 2.3.1.1 | WP_052403323.1 | -
Acetylglutamate kinase | N-Acetyl-L-glutamate + ATP => N-Acetyl-L-glutamyl 5-phosphate + ADP | cytosol | 2.7.2.8 | WP_043874879.1 | -
N-acetyl-g-glutamyl-phosphate reductase | N-Acetyl-L-glutamate 5-semialdehyde + Nicotinamide adenine dinucleotide phosphate + Phosphate <=> N-Acetyl-L-glutamyl 5-phosphate + H+ + Nicotinamide adenine dinucleotide phosphate - reduced | cytosol | 1.2.1.38 | WP_043874877.1 | -
Acetylornithine transaminase | N2-Acetyl-L-ornithine + 2-Oxoglutarate <=> N-Acetyl-L-glutamate 5-semialdehyde + L-Glutamate | cytosol | 2.6.1.11 | WP_043872673.1 | -
N-acetylornithine deacetylase | N-Acetyl-L-glutamate 5-semialdehyde + H2O => Acetate + L-Glutamate 5-semialdehyde | cytosol | - | WP_043873463.1 | -
L-glutamate 5-semialdehyde dehydratase (spontaneous) | L-Glutamate 5-semialdehyde => 1-Pyrroline-5-carboxylate + H+ + H2O | cytosol | - | none (spontaneous) | -
1-pyrroline-5-carboxylate dehydrogenase | 1-Pyrroline-5-carboxylate + 2 H2O + Nicotinamide adenine dinucleotide => L-Glutamate + H+ + Nicotinamide adenine dinucleotide - reduced | cytosol | 1.5.1.12 | WP_044012254.1 | -
Glutamate 5-kinase | ATP + L-Glutamate => ADP + L-Glutamate 5-phosphate | cytosol | 2.7.2.11 | WP_043874116.1 | -
Glutamate-5-semialdehyde dehydrogenase | L-Glutamate 5-phosphate + H+ + Nicotinamide adenine dinucleotide phosphate - reduced => L-Glutamate 5-semialdehyde + Nicotinamide adenine dinucleotide phosphate + Phosphate | cytosol | 1.2.1.41 | WP_043874584.1 | -
Glutamate 5 semialdehyde dehydrogenase | L-Glutamate 5-phosphate + H+ + Nicotinamide adenine dinucleotide - reduced => L-Glutamate 5-semialdehyde + Nicotinamide adenine dinucleotide + Phosphate | cytosol | 1.2.1.41 | WP_043874584.1 | -
Pyrroline-5-carboxylate reductase | 1-Pyrroline-5-carboxylate + 2 H+ + Nicotinamide adenine dinucleotide phosphate - reduced => Nicotinamide adenine dinucleotide phosphate + L-Proline | cytosol | 1.5.1.2 | WP_043874170.1 | -
Proline dehydrogenase | Flavin adenine dinucleotide oxidized + L-Proline => 1-Pyrroline-5-carboxylate + Flavin adenine dinucleotide reduced + H+ | cytosol | 1.5.99.8 | WP_044012254.1 | -
Succinate-semialdehyde dehydrogenase (NAD) | H2O + Nicotinamide adenine dinucleotide + Succinic semialdehyde => 2 H+ + Nicotinamide adenine dinucleotide - reduced + Succinate | cytosol | 1.2.1.24 | WP_044011857.1 | -
Succinate-semialdehyde dehydrogenase (NADP) | H2O + Nicotinamide adenine dinucleotide phosphate + Succinic semialdehyde => 2 H+ + Nicotinamide adenine dinucleotide phosphate - reduced + Succinate | cytosol | 1.2.1.79 | WP_044011857.1 or WP_044012575.1 | -
Acetylornithine deacetylase | N2-Acetyl-L-ornithine + H2O => Acetate + Ornithine | cytosol | 3.5.1.16 | WP_043873463.1 | -
Ornithine carbamoyltransferase | Carbamoyl phosphate + Ornithine <=> L-Citrulline + H+ + Phosphate | cytosol | 2.1.3.3 | - | -
Argininosuccinate synthase | L-Aspartate + ATP + L-Citrulline => AMP + N(omega)-(L-Arginino)succinate + H+ + Diphosphate | cytosol | 6.3.4.5 | WP_043874430.1 | -
Argininosuccinate lyase | N(omega)-(L-Arginino)succinate <=> L-Arginine + Fumarate | cytosol | 4.3.2.1 | WP_043874431.1 | -
Arginine decarboxylase | L-Arginine + H+ => Agmatine + CO2 | cytosol | 4.1.1.19 | WP_043874005.1 | -
Arginine succinyltransferase | L-Arginine + Succinyl-CoA => Coenzyme A + H+ + N2-Succinyl-L-arginine | cytosol | 2.3.1.109 | WP_044012248.1 | -
Succinylarginine dihydrolase | 2 H+ + 2 H2O + N2-Succinyl-L-arginine => CO2 + 2 Ammonium + N2-Succinyl-L-ornithine | cytosol | 3.5.3.23 | WP_044012246.1 | -
Succinylornithine transaminase | 2-Oxoglutarate + N2-Succinyl-L-ornithine => L-Glutamate + N2-Succinyl-L-glutamate 5-semialdehyde | cytosol | 2.6.1.81 | WP_044012246.1 | -
Succinylglutamic semialdehyde dehydrogenase | H2O + Nicotinamide adenine dinucleotide + N2-Succinyl-L-glutamate 5-semialdehyde => 2 H+ + Nicotinamide adenine dinucleotide - reduced + N2-Succinyl-L-glutamate | cytosol | 1.2.1.71 | WP_044012247.1 | -
Succinylglutamate desuccinylase | H2O + N2-Succinyl-L-glutamate => L-Glutamate + Succinate | cytosol | 3.5.1.96 | - | -
Ornithine cyclodeaminase | Ornithine => Ammonium + L-Proline | cytosol | 4.3.1.12 | WP_044011803.1 | -
Ornithine transaminase | 2-Oxoglutarate + Ornithine => L-Glutamate + L-Glutamate 5-semialdehyde | cytosol | 2.6.1.13 | WP_043872673.1 | -
Aminopeptidase (pro-gly) | H2O + L-Prolinylglycine => Glycine + L-Proline | cytosol | - | WP_043872586.1 or WP_043873393.1 or WP_043873399.1 | -
Arginine decarboxylase | L-Arginine + H+ => Agmatine + CO2 | periplasm | 4.1.1.19 | WP_043874005.1 | -
Carbamoyl-phosphate synthase (glutamine-hydrolysing) | 2 ATP + L-Glutamine + H2O + Bicarbonate => 2 ADP + Carbamoyl phosphate + L-Glutamate + 2 H+ + Phosphate | cytosol | 6.3.5.5 | WP_043873403.1 or WP_043874178.1 or (WP_043873403.1 and WP_043874178.1) | -